Protein biosynthesis > organelle machinery > translation termination > ribosome recycling factor (RRF)
Punica granatum, MapMan bin assignment (PLAZA 5.0)

Identifier: 17.7.5.3
Parent bin: Protein biosynthesis > organelle machinery > translation termination

Genes assigned to this bin (2):
- PGR119G2533
- PGR142G0173
